Lipid IV(A) biosynthesis in Neoundibacterium piscinae

Class: Glycolipid biosynthesis. Proteins placed by automatic annotation (unreviewed entries).

Sub-pathway: lipid IV(A) from (3R)-3-hydroxytetradecanoyl-[acyl-carrier-protein] and UDP-N-acetyl-alpha-D-glucosamine
Step 1 of 6: acyl-[acyl-carrier-protein]--UDP-N-acetylglucosamine O-acyltransferase (EC 2.3.1.129). Genes: lpxA (EJG51_000805, A0A6M4A236)
  a (3R)-hydroxyacyl-[ACP] + UDP-N-acetyl-alpha-D-glucosamine = a UDP-3-O-[(3R)-3-hydroxyacyl]-N-acetyl-alpha-D-glucosamine + holo-[ACP] [RHEA:67812]
Step 2 of 6: UDP-3-O-acyl-N-acetylglucosamine deacetylase (EC 3.5.1.108). Genes: lpxC (EJG51_015310, A0A6M4A730)
  a UDP-3-O-[(3R)-3-hydroxyacyl]-N-acetyl-alpha-D-glucosamine + H2O = a UDP-3-O-[(3R)-3-hydroxyacyl]-alpha-D-glucosamine + acetate [RHEA:67816]
Step 4 of 6: UDP-2,3-diacylglucosamine diphosphatase (EC 3.6.1.54). Genes: lpxH (EJG51_004730, A0A6M4A274)
  UDP-2-N,3-O-bis[(3R)-3-hydroxytetradecanoyl]-alpha-D-glucosamine + H2O = 2-N,3-O-bis[(3R)-3-hydroxytetradecanoyl]-alpha-D-glucosaminyl 1-phosphate + UMP + 2 H(+) [RHEA:25213]
Step 6 of 6: tetraacyldisaccharide 4'-kinase (EC 2.7.1.130). Genes: lpxK (EJG51_018660, A0A6M4A8K1)
  a lipid A disaccharide + ATP = a lipid IVA + ADP + H(+) [RHEA:67840]
